Pathway: Benzoate degradation - Alkalihalobacillus sp. LMS39
KEGG pathway alkl00362
Organism: Alkalihalobacillus sp. LMS39 (Prokaryotes > Bacteria > Bacilli > Alkalihalobacillus)
Projected from a reference pathway through KEGG orthologs, so not all of it need apply to this organism.
Class: Metabolism > Xenobiotics biodegradation and metabolism

Reactions
Catechol => 2-Hydroxymuconate semialdehyde. Catechol + Oxygen <=> 2-Hydroxymuconate semialdehyde (R00816, EC 1.13.11.2). Catalysed by catechol 2,3-dioxygenase: MM271_11315.
3-Oxoadipyl-CoA => Succinyl-CoA + Acetyl-CoA. Succinyl-CoA + Acetyl-CoA <=> CoA + 3-Oxoadipyl-CoA (R00829, EC 2.3.1.16). Catalysed by acetyl-CoA acyltransferase: MM271_21350.
3-Hydroxypimeloyl-CoA => 3-Oxopimeloyl-CoA. 3-Hydroxypimeloyl-CoA + NAD+ <=> 3-Oxopimeloyl-CoA + NADH + H+ (R05305, EC 1.1.1.35). Catalysed by 3-hydroxyacyl-CoA dehydrogenase: MM271_21355.
3-Oxopimeloyl-CoA => Glutaryl-CoA. 3-Oxopimeloyl-CoA + CoA <=> Glutaryl-CoA + Acetyl-CoA (R05586, EC 2.3.1.16). Catalysed by acetyl-CoA acyltransferase: MM271_21350.
Crotonoyl-CoA => (S)-3-Hydroxybutanoyl-CoA. (S)-3-Hydroxybutanoyl-CoA <=> Crotonoyl-CoA + H2O (R03026, EC 4.2.1.17). Catalysed by enoyl-CoA hydratase: MM271_14565; enoyl-CoA hydratase: MM271_19625.
(S)-3-Hydroxybutanoyl-CoA => Acetoacetyl-CoA. (S)-3-Hydroxybutanoyl-CoA + NADP+ <=> Acetoacetyl-CoA + NADPH + H+ (R01976, EC 1.1.1.157). Catalysed by 3-hydroxybutyryl-CoA dehydrogenase: MM271_08630, MM271_14550, MM271_22875.
Acetoacetyl-CoA => Acetyl-CoA. 2 Acetyl-CoA <=> CoA + Acetoacetyl-CoA (R00238, EC 2.3.1.16, 2.3.1.9). Catalysed by acetyl-CoA C-acetyltransferase: MM271_08615, MM271_17980, MM271_22880; acetyl-CoA acyltransferase: MM271_21350.
3-Sulfocatechol => 2-Hydroxymuconate. 3-Sulfocatechol + Oxygen + H2O <=> 2-Hydroxymuconate + Sulfite (R07795, EC 1.13.11.2). Catalysed by catechol 2,3-dioxygenase: MM271_11315.
